Organism: Solanum lycopersicum
Source: MapMan bin assignment (MapMan store resource 539)

Genes assigned to this bin (1):
- Solyc05g026510

MapMan bin: Cell division > cell cycle organisation > sister chromatid separation > cohesin regulator complex > component SCC3
Identifier: 13.2.5.1.5
Parent bin: Cell division > cell cycle organisation > sister chromatid separation > cohesin regulator complex
